Ribosome - Chryseobacterium fluminis
KEGG pathway cflu03010
Organism: Chryseobacterium fluminis (Prokaryotes > Bacteria > Bacteroidota > Chryseobacterium)
The steps and any description are KEGG's general ones. This genome's genes are matched to them by orthology.
Class: Genetic Information Processing > Translation

[Genes]
  rpsA (ODZ84_21230): 30S ribosomal protein S1 [K02945]
  rpsB (ODZ84_12095): 30S ribosomal protein S2 [K02967]
  rpsC (ODZ84_16300): 30S ribosomal protein S3 [K02982]
  rpsD (ODZ84_16395): 30S ribosomal protein S4 [K02986]
  rpsE (ODZ84_16355): 30S ribosomal protein S5 [K02988]
  rpsF (ODZ84_03115): 30S ribosomal protein S6 [K02990]
  rpsG (ODZ84_16160): 30S ribosomal protein S7 [K02992]
  rpsH (ODZ84_16340): 30S ribosomal protein S8 [K02994]
  rpsI (ODZ84_12100): 30S ribosomal protein S9 [K02996]
  rpsJ (ODZ84_16170): 30S ribosomal protein S10 [K02946]
  rpsK (ODZ84_16390): 30S ribosomal protein S11 [K02948]
  rpsL (ODZ84_16155): 30S ribosomal protein S12 [K02950]
  rpsM (ODZ84_16385): 30S ribosomal protein S13 [K02952]
  rpsN (ODZ84_16335): 30S ribosomal protein S14 [K02954]
  rpsO (ODZ84_20595): 30S ribosomal protein S15 [K02956]
  ODZ84_09365: 30S ribosomal protein S16 [K02959]
  rpsQ (ODZ84_16315): 30S ribosomal protein S17 [K02961]
  rpsR (ODZ84_03120): 30S ribosomal protein S18 [K02963]
  rpsS (ODZ84_16290): 30S ribosomal protein S19 [K02965]
  rpsT (ODZ84_16050): 30S ribosomal protein S20 [K02968]
  rpsU (ODZ84_11510): 30S ribosomal protein S21 [K02970]
  rplA (ODZ84_11400): 50S ribosomal protein L1 [K02863]
  rplB (ODZ84_16285): 50S ribosomal protein L2 [K02886]
  rplC (ODZ84_16270): 50S ribosomal protein L3 [K02906]
  rplD (ODZ84_16275): 50S ribosomal protein L4 [K02926]
  rplE (ODZ84_16330): 50S ribosomal protein L5 [K02931]
  rplF (ODZ84_16345): 50S ribosomal protein L6 [K02933]
  rplL (ODZ84_11390): 50S ribosomal protein L7/L12 [K02935]
  rplI (ODZ84_03125): 50S ribosomal protein L9 [K02939]
  rplJ (ODZ84_11395): 50S ribosomal protein L10 [K02864]
  rplK (ODZ84_11405): 50S ribosomal protein L11 [K02867]
  rplM (ODZ84_12105): 50S ribosomal protein L13 [K02871]
  rplN (ODZ84_16320): 50S ribosomal protein L14 [K02874]
  rplO (ODZ84_16365): 50S ribosomal protein L15 [K02876]
  rplP (ODZ84_16305): 50S ribosomal protein L16 [K02878]
  rplQ (ODZ84_16405): 50S ribosomal protein L17 [K02879]
  rplR (ODZ84_16350): 50S ribosomal protein L18 [K02881]
  rplS (ODZ84_21260): 50S ribosomal protein L19 [K02884]
  rplT (ODZ84_01955): 50S ribosomal protein L20 [K02887]
  rplU (ODZ84_13400): 50S ribosomal protein L21 [K02888]
  rplV (ODZ84_16295): 50S ribosomal protein L22 [K02890]
  rplW (ODZ84_16280): 50S ribosomal protein L23 [K02892]
  rplX (ODZ84_16325): 50S ribosomal protein L24 [K02895]
  ODZ84_14905: 50S ribosomal protein L25/general stress protein Ctc [K02897]
  rpmA (ODZ84_13395): 50S ribosomal protein L27 [K02899]
  rpmB (ODZ84_10020): 50S ribosomal protein L28 [K02902]
  rpmC (ODZ84_16310): 50S ribosomal protein L29 [K02904]
  rpmD (ODZ84_16360): 50S ribosomal protein L30 [K02907]
  ODZ84_12215: type B 50S ribosomal protein L31 [K02909]
  rpmF (ODZ84_11965): 50S ribosomal protein L32 [K02911]
  rpmG (ODZ84_10025): 50S ribosomal protein L33 [K02913]
  rpmH (ODZ84_11930): 50S ribosomal protein L34 [K02914]
  rpmI (ODZ84_01960): 50S ribosomal protein L35 [K02916]
  rpmJ (ODZ84_16380): 50S ribosomal protein L36 [K02919]
